Organism: Calamus simplicifolius
Source: MapMan bin assignment (PLAZA 5.0)

Genes assigned to this bin (39):
CALSI_Maker00000770, CALSI_Maker00000774, CALSI_Maker00000801, CALSI_Maker00000806, CALSI_Maker00000808, CALSI_Maker00001807, CALSI_Maker00006859, CALSI_Maker00007763, CALSI_Maker00011628, CALSI_Maker00012553, CALSI_Maker00013390, CALSI_Maker00019354, CALSI_Maker00019355, CALSI_Maker00019745, CALSI_Maker00021367, CALSI_Maker00022298, CALSI_Maker00024785, CALSI_Maker00026443, CALSI_Maker00030126, CALSI_Maker00030186, CALSI_Maker00033799, CALSI_Maker00034412, CALSI_Maker00034419, CALSI_Maker00035241, CALSI_Maker00037480,
CALSI_Maker00037485, CALSI_Maker00046686, CALSI_Maker00046696, CALSI_Maker00047292, CALSI_Maker00047465, CALSI_Maker00048479, CALSI_Maker00048480, CALSI_Maker00048481, CALSI_Maker00048482, CALSI_Maker00048483, CALSI_Maker00048484, CALSI_Maker00048485, CALSI_Maker00048487, CALSI_Maker00048779

MapMan bin: Secondary metabolism > terpenoids > terpene biosynthesis > mono-/sesquiterpene-/diterpene synthase
Identifier: 9.1.4.2
Parent bin: Secondary metabolism > terpenoids > terpene biosynthesis
